Isoprenoid biosynthesis in Infirmifilum uzonense 1807-2

Genome GCF_000993805.1 (Crenarchaeota); 7 of 18 orthologous groups present.

- GlpA, Glycerol-3-phosphate dehydrogenase (COG0578; EC 1.1.5.3): MA03_RS04125 (WP_052884063.1, 387 aa)
  a quinone + sn-glycerol 3-phosphate = dihydroxyacetone phosphate + a quinol
- GldA, Glycerol dehydrogenase (COG0371; EC 1.1.1.6): MA03_RS02135 (WP_191118665.1, 349 aa)
  glycerol + NAD(+) = dihydroxyacetone + NADH + H(+)
- PksG, 3-hydroxy-3-methylglutaryl CoA synthase (COG3425; EC 2.3.3.10): MA03_RS05705 (WP_052884344.1, 348 aa)
  acetoacetyl-CoA + acetyl-CoA + H2O = (3S)-3-hydroxy-3-methylglutaryl-CoA + CoA + H(+)
- HMG1, Hydroxymethylglutaryl-CoA reductase (COG1257; EC 1.1.1.34): MA03_RS05180 (WP_052884252.1, 430 aa)
  (R)-mevalonate + 2 NADP(+) + CoA = (3S)-3-hydroxy-3-methylglutaryl-CoA + 2 NADPH + 2 H(+)
- ERG12, Mevalonate kinase (COG1577; EC 2.7.1.36): MA03_RS05340 (WP_052884282.1, 319 aa)
  (R)-mevalonate + ATP = (R)-5-phosphomevalonate + ADP + H(+)
- LldD, Isopentenyl-diphosphate delta-isomerase (COG1304; EC 5.3.3.2): MA03_RS00165 (WP_191118591.1, 367 aa)
  isopentenyl diphosphate = dimethylallyl diphosphate
- IspA, Geranylgeranyl pyrophosphate synthase (COG0142; EC 2.5.1.10): MA03_RS00890 (WP_052883471.1, 299 aa), MA03_RS06580 (WP_052884501.1, 337 aa)
  isopentenyl diphosphate + (2E)-geranyl diphosphate = (2E,6E)-farnesyl diphosphate + diphosphate
Not found in this genome: GpsA (COG0240), DAK1 (COG2376), ERG8 (COG3890), MVD1 (COG3407), Idi (COG1443), Dxr (COG0743), IspD (COG1211), IspE (COG1947), IspF (COG0245), IspG (COG0821), IspH (COG0761)
